A KEGG organism pathway
Organism: Erwinia persicina (Prokaryotes > Bacteria > Enterobacteria > Erwinia)
Genes are placed on KEGG's reference pathway by orthology. The organism may not use every step.

Reactions
  3-Oxo-OPC8-CoA => OPC6-CoA. OPC6-CoA + Acetyl-CoA <=> CoA + 3-Oxo-OPC8-CoA (R07891, EC 2.3.1.16). Catalysed by acetyl-CoA acyltransferase: CI789_02940, fadA (CI789_17470).
  3-Oxo-OPC6-CoA => OPC4-CoA. OPC4-CoA + Acetyl-CoA <=> CoA + 3-Oxo-OPC6-CoA (R07895, EC 2.3.1.16). Catalysed by acetyl-CoA acyltransferase: CI789_02940, fadA.
  3-Oxo-OPC4-CoA => (+)-7-Isojasmonic acid CoA. (+)-7-Isojasmonic acid CoA + Acetyl-CoA <=> CoA + 3-Oxo-OPC4-CoA (R07899, EC 2.3.1.16). Catalysed by acetyl-CoA acyltransferase: CI789_02940, fadA.
  Phosphatidylcholine => (9Z,12Z,15Z)-Octadecatrienoic acid. Phosphatidylcholine + H2O <=> 1-Acyl-sn-glycero-3-phosphocholine + (9Z,12Z,15Z)-Octadecatrienoic acid (R07859, EC 3.1.1.4). Catalysed by phospholipase A1/A2: CI789_17585.
  Phosphatidylcholine => (9Z,12Z,15Z)-Octadecatrienoic acid. Phosphatidylcholine + H2O <=> 2-Acyl-sn-glycero-3-phosphocholine + (9Z,12Z,15Z)-Octadecatrienoic acid (R07860, EC 3.1.1.32). Catalysed by phospholipase A1/A2: CI789_17585.

Name of this pathway: alpha-Linolenic acid metabolism - Erwinia persicina
KEGG pathway epe00592
Class: Metabolism > Lipid metabolism
